Coenzyme A biosynthesis in Desulfomicrobium apsheronum

Class: Cofactor biosynthesis. Proteins placed by automatic annotation (unreviewed entries).

Sub-pathway: CoA from (R)-pantothenate
Step 1 of 5: pantothenate kinase (EC 2.7.1.33). Genes: coaX (SAMN04488082_101169, A0A1I3N3P8)
  (R)-pantothenate + ATP = (R)-4'-phosphopantothenate + ADP + H(+) [RHEA:16373]
Step 3 of 5: phosphopantothenoylcysteine decarboxylase (EC 4.1.1.36); phosphopantothenate--cysteine ligase (CTP) (EC 6.3.2.5). Genes: coaBC (SAMN04488082_103275, A0A1I3RR30)
  N-[(R)-4-phosphopantothenoyl]-L-cysteine + H(+) = (R)-4'-phosphopantetheine + CO2 [RHEA:16793]
  (R)-4'-phosphopantothenate + L-cysteine + CTP = N-[(R)-4-phosphopantothenoyl]-L-cysteine + CMP + diphosphate + H(+) [RHEA:19397]
Step 4 of 5: pantetheine-phosphate adenylyltransferase (EC 2.7.7.3). Genes: coaD (SAMN04488082_11547, A0A1I3X5G4)
  (R)-4'-phosphopantetheine + ATP + H(+) = 3'-dephospho-CoA + diphosphate [RHEA:19801]
Step 5 of 5: dephospho-CoA kinase (EC 2.7.1.24). Genes: coaE (SAMN04488082_104222, A0A1I3SP00)
  3'-dephospho-CoA + ATP = ADP + CoA + H(+) [RHEA:18245]
